Viral life cycle - HIV-1 - Oncorhynchus masou masou (cherry salmon)
KEGG pathway omm03250
Organism: Oncorhynchus masou masou (cherry salmon) (Eukaryotes > Animals > Fishes > other Teleostei)
Genes are placed on KEGG's reference pathway by orthology. The organism may not use every step.
Class: Genetic Information Processing > Information processing in viruses

## Interactions and regulation (reference wiring, genes placed by orthology)
- Key: -> activation, -| inhibition, => induced expression, =| repressed expression, --- binding, -+- dissociation, ..> indirect effect, -/- lost interaction, ... state change.
- 135538436 [HGS] --- tsg101a
- ppiab/135544697 [PPIA] --- 135516035 [TRPO3]
- 135516035 [TRPO3] --- 135550350 [CPSF6_7]
- 135550350 [CPSF6_7] --- 135516035 [TRPO3]
- 135516035 [TRPO3] --- ppiab/135544697 [PPIA]
- cdk9 phosphorylates nelfa/nelfcd/135510477 [WHSC2] and supt4h1

## Genes
- 135509231: furin-like [K01349; EC 3.4.21.75]
- 135511448: furin-like [K01349; EC 3.4.21.75]
- 135524269: furin-like [K01349; EC 3.4.21.75]
- 135525035: furin-like [K01349; EC 3.4.21.75]
- 135549747: furin-1-like [K01349; EC 3.4.21.75]
- 135558652: furin-1-like [K01349; EC 3.4.21.75]
- cdk9 (135518310): (RefSeq) cyclin-dependent kinase 9 [K02211; EC 2.7.11.22, 2.7.11.23]
- ppiab (135518209): (RefSeq) peptidylprolyl isomerase Ab (cyclophilin A) [K03767; EC 5.2.1.8]
- 135544697: peptidyl-prolyl cis-trans isomerase A-like [K03767; EC 5.2.1.8]
- 135520359: C-C chemokine receptor type 5-like [K04180]
- 135507808: C-X-C chemokine receptor type 4-like [K04189]
- 135512007: LOW QUALITY PROTEIN: histone acetyltransferase p300-like [K04498; EC 2.3.1.48]
- 135523712: LOW QUALITY PROTEIN: histone acetyltransferase p300-like [K04498; EC 2.3.1.48]
- 135530118: LOW QUALITY PROTEIN: histone lysine acetyltransferase CREBBP-like [K04498; EC 2.3.1.48]
- 135530311: LOW QUALITY PROTEIN: CREB-binding protein-like [K04498; EC 2.3.1.48]
- crebbpa (135535148): CREB-binding protein [K04498; EC 2.3.1.48]
- 135554195: histone acetyltransferase p300-like isoform X1 [K04498; EC 2.3.1.48]
- 135555566: histone acetyltransferase p300-like isoform X1 [K04498; EC 2.3.1.48]
- 135549621: histone acetyltransferase KAT2B-like isoform X1 [K06062; EC 2.3.1.48]
- 135551848: histone acetyltransferase KAT2B isoform X1 [K06062; EC 2.3.1.48]
- 135554035: histone acetyltransferase KAT2A [K06062; EC 2.3.1.48]
- 135555721: histone acetyltransferase KAT2A-like [K06062; EC 2.3.1.48]
- 135529530: peptidyl-prolyl cis-trans isomerase NIMA-interacting 1-like isoform X1 [K09578; EC 5.2.1.8]
- 135529533: peptidyl-prolyl cis-trans isomerase NIMA-interacting 1-like isoform X1 [K09578; EC 5.2.1.8]
- 135532843: peptidyl-prolyl cis-trans isomerase NIMA-interacting 1-like isoform X1 [K09578; EC 5.2.1.8]
- 135512630: microtubule-associated protein 1S-like [K10429]
- 135524674: microtubule-associated protein 1B-like [K10429]
- smarcb1b (135518277): SWI/SNF-related matrix-associated actin-dependent regulator of chromatin subfamily B member 1 [K11648]
- 135539788: SWI/SNF-related matrix-associated actin-dependent regulator of chromatin subfamily B member 1 [K11648]
- 135519207: E3 SUMO-protein ligase RanBP2-like isoform X1 [K12172; EC 2.3.2.-]
- 135538436: hepatocyte growth factor-regulated tyrosine kinase substrate [K12182]
- tsg101a (135509740): ESCRT-I complex subunit TSG101 [K12183]
- 135509451: vacuolar protein sorting-associated protein 4A-like isoform X1 [K12196]
- 135512862: vacuolar protein sorting-associated protein 4B-like [K12196]
- 135513201: vacuolar protein sorting-associated protein 4B isoform X1 [K12196]
- vps4a (135524485): (RefSeq) vacuolar protein sorting-associated protein 4A [K12196]
- 135556444: vacuolar protein sorting-associated protein 4B-like [K12196]
- 135558773: vacuolar protein sorting-associated protein 4B-like isoform X1 [K12196]
- 135549545: programmed cell death 6-interacting protein [K12200]
- pdcd6ip (135551961): programmed cell death 6-interacting protein [K12200]
- 135539369: exportin-1-like [K14290]
- 135550350: cleavage and polyadenylation specificity factor subunit 7-like isoform X1 [K14398]
- 135513714: interferon-induced GTP-binding protein Mx2-like isoform X1 [K14754]
- supt4h1 (135551045): transcription elongation factor SPT4 [K15171]
- 135510477: negative elongation factor A [K15179]
- nelfa (135516215): negative elongation factor A [K15179]
- nelfcd (135539850): negative elongation factor C/D [K15181]
- 135516035: transportin-3 [K15436]
- 135527864: deoxynucleoside triphosphate triphosphohydrolase SAMHD1-like isoform X1 [K22544; EC 3.1.5.-]
- 135558284: deoxynucleoside triphosphate triphosphohydrolase SAMHD1-like isoform X1 [K22544; EC 3.1.5.-]
- psip1a (135507049): (RefSeq) PC4 and SFRS1 interacting protein 1a isoform X1 [K25057]
- 135513993: serine incorporator 5 [K25655]
- serinc5 (135542614): serine incorporator 5 [K25655]
- 135514771: myoD family inhibitor domain-containing protein-like isoform X1 [K27688]
